A KEGG organism pathway
Organism: Staphylothermus hellenicus (Prokaryotes > Archaea > Thermoproteota > Staphylothermus)
Derived from the reference map by orthology, which does not show that the pathway is active here.

Genes:
- Shell_1657: translation elongation factor EF-1, subunit alpha [K03231]
- Shell_0401: NMD3 family protein [K07562]
- Shell_1364: NMD3 family protein [K07562]

Name of this pathway: Nucleocytoplasmic transport - Staphylothermus hellenicus
KEGG pathway shc03013
Class: Genetic Information Processing > Translation
